KDO(2)-lipid A biosynthesis in Acinetobacter kyonggiensis

Class: Glycolipid biosynthesis. Proteins placed by automatic annotation (unreviewed entries).

Sub-pathway: KDO(2)-lipid A from CMP-3-deoxy-D-manno-octulosonate and lipid IV(A)
Step 3 of 4: Kdo2-lipid IVA acyltransferase (EC 2.3.1.241). Genes: lpxL (SAMN05421643_101153, A0A1H3FKQ0)
  an alpha-Kdo-(2->4)-alpha-Kdo-(2->6)-lipid IVA + a fatty acyl-[ACP] = an alpha-Kdo-(2->4)-alpha-Kdo-(2->6)-(acyl)-lipid IVA + holo-[ACP] [RHEA:69396]

Not placed at a step:
Other members. Genes: acpP (SAMN05421643_12620, A0A1H3MED8)
